Organism: Microbacterium oryzae. Proteins placed by automatic annotation (unreviewed entries).

Sub-pathway: chorismate from D-erythrose 4-phosphate and phosphoenolpyruvate
Step 1 of 7: 3-deoxy-7-phosphoheptulonate synthase (EC 2.5.1.54). Genes: D7D94_05625 (A0A6I6DQK8)
  D-erythrose 4-phosphate + phosphoenolpyruvate + H2O = 7-phospho-2-dehydro-3-deoxy-D-arabino-heptonate + phosphate [RHEA:14717]
Step 2 of 7: 3-dehydroquinate synthase (EC 4.2.3.4). Genes: aroB (D7D94_03935, A0A6I6E2D3)
  7-phospho-2-dehydro-3-deoxy-D-arabino-heptonate = 3-dehydroquinate + phosphate [RHEA:21968]
Step 3 of 7: 3-dehydroquinate dehydratase (EC 4.2.1.10). Genes: aroQ (D7D94_10670, A0A6I6DVE0)
  3-dehydroquinate = 3-dehydroshikimate + H2O [RHEA:21096]
Step 5 of 7: shikimate kinase (EC 2.7.1.71). Genes: aroK (D7D94_03940, A0A6I6E6H4)
  shikimate + ATP = 3-phosphoshikimate + ADP + H(+) [RHEA:13121]
Step 6 of 7: 3-phosphoshikimate 1-carboxyvinyltransferase (EC 2.5.1.19). Genes: aroA (D7D94_06965, A0A6I6DZQ1)
  3-phosphoshikimate + phosphoenolpyruvate = 5-O-(1-carboxyvinyl)-3-phosphoshikimate + phosphate [RHEA:21256]
Step 7 of 7: chorismate synthase (EC 4.2.3.5). Genes: aroC (D7D94_03945, A0A6I6DZ34)
  5-O-(1-carboxyvinyl)-3-phosphoshikimate = chorismate + phosphate [RHEA:21020]

Pathway: chorismate biosynthesis (metabolic intermediate biosynthesis) in Microbacterium oryzae.
